One subsystem of 28119.4 (emmamglass/ProbioticsAndWomensHealth), a genome-scale metabolic model of Bacteroides zoogleoformans: 15 reactions and 13 genes.
The model file names no subsystems; reactions are grouped by the subsystem or pathway that their identifiers have in BiGG, VMH, KEGG or MetaCyc, so a group may be only a fragment of its pathway.
Identifiers like bzg:C4H11_00525 are KEGG genes, often of other species, which seem to stand in for this genome's matching genes.

1. Shikimate 5-Dehydrogenase, EC 1.1.1.25, 1.1.1.282
   Shikimate + NADP ⇌ 3-Dehydroshikimate + NADPH + H+  (cytosol)
   Genes: bzg:C4H11_00525

2. 3-DEHYDROQUINATE-DEHYDRATASE-RXN, EC 4.2.1.10
   5-Dehydroquinate ⇌ H2O + 3-Dehydroshikimate  (cytosol)
   Genes: bzg:C4H11_08185

3. ATP:shikimate 3-phosphotransferase, EC 2.7.1.71
   ATP + Shikimate ⇌ ADP + H+ + 3-phosphoshikimate  (cytosol)
   Genes: bzg:C4H11_08770

4. 3-Phosphoshikimate 1-Carboxyvinyltransferase, EC 2.5.1.19
   Phosphoenolpyruvate + 3-phosphoshikimate → 5-O--1-Carboxyvinyl-3-phosphoshikimate + Phosphate  (cytosol)
   Genes: bzg:C4H11_12445 or elt:FGE20_03965

5. Chorismate Synthase, EC 4.2.3.5
   5-O--1-Carboxyvinyl-3-phosphoshikimate → Phosphate + Chorismate  (cytosol)
   Genes: bzg:C4H11_04280

6. ANS, EC 4.1.3.27
   L-Glutamine + Chorismate → Anthranilate + Pyruvate + L-Glutamate + H+  (cytosol)
   Genes: bzg:C4H11_02920

7. ANPRT, EC 2.4.2.18
   Anthranilate + PRPP → N-5-phosphoribosyl-anthranilate + PPi + H+  (cytosol)
   Genes: daa:AKL17_1428

8. Chorismate Pyruvate-Lyase (Amino-Accepting; Anthranilate-Forming), EC 4.1.3.27
   NH3 + Chorismate → H2O + Pyruvate + H+ + Anthranilate  (cytosol)
   Genes: bzg:C4H11_02920

9. Chorismate Mutase, EC 5.4.99.5
   Chorismate → Prephenate  (cytosol)
   Genes: bzg:C4H11_13170 or pdn:HMPREF9137_1472

10. Prephenate Dehydratase, EC 4.2.1.51, 4.2.1.91
   H+ + Prephenate → H2O + CO2 + Phenylpyruvate  (cytosol)
   Genes: bzg:C4H11_13180

11. Prephenate Dehydrogenase, EC 1.3.1.12
   NAD + Prephenate → NADH + CO2 + p-hydroxyphenylpyruvate  (cytosol)
   Genes: pdn:HMPREF9137_1472

12. 3-Dehydroquinate-Synthase-Rxn.D, EC 4.2.3.4
   DAHP → 5-Dehydroquinate + Phosphate  (cytosol)
   Genes: bzg:C4H11_04045

13. L-Arogenate hydro-lyase (decarboxylating), EC 4.2.1.51, 4.2.1.91
   Pretyrosine + H+ → H2O + CO2 + L-Phenylalanine  (cytosol)
   Genes: bzg:C4H11_13180

14. (1S,2R)-1-C-(Indol-3-Yl)Glycerol 3-Phosphate D-Glyceraldehyde-3-Phosphate-Lyase, EC 4.1.2.8, 4.2.1.20
   Indoleglycerol phosphate ⇌ indol + Glyceraldehyde3-phosphate  (cytosol)
   Genes: bzg:C4H11_01795

15. L-Serine hydro-lyase (adding indoleglycerol-phosphate), EC 4.2.1.122, 4.2.1.20
   L-Serine + indol → L-Tryptophan + H2O  (cytosol)
   Genes: bzg:C4H11_01795

Genes: bzg:C4H11_12445, elt:FGE20_03965, bzg:C4H11_02920, bzg:C4H11_00525, bzg:C4H11_08770, bzg:C4H11_04280, bzg:C4H11_04045, bzg:C4H11_13170, pdn:HMPREF9137_1472, bzg:C4H11_13180, bzg:C4H11_01795, daa:AKL17_1428, bzg:C4H11_08185

Subsystem: Phenylalanine, tyrosine and tryptophan biosynthesis